MapMan bin: Protein biosynthesis > ribosome biogenesis > small ribosomal subunit (SSU) > SSU proteome > component RPS15a
Species: Zea mays
Database: MapMan bin assignment (PLAZA 5.0)
Identifier: 17.1.3.1.17
Parent bin: Protein biosynthesis > ribosome biogenesis > small ribosomal subunit (SSU) > SSU proteome

Genes assigned to this bin (7):
- LOC100217251 (40S ribosomal protein S15a)
- LOC103638773 (40S ribosomal protein S15a-1)
- LOC100285614 (40S ribosomal protein S15a-like)
- LOC103632212 (40S ribosomal protein S15a-1)
- Zm00001eb180400
- LOC100280584 (40S ribosomal protein S15a)
- LOC100280177 (ribosome S8 superfamily protein)
